Glutamate metabolism in Aerococcus christensenii CCUG28831
Subsystem of AGORA2 Aerococcus christensenii CCUG28831, a genome-scale metabolic model of Aerococcus christensenii CCUG28831, version 2.01. It holds 3 reactions and 3 genes.

reaction | equation | compartment | EC | gene rule | PMID
glutamate racemase | D-Glutamate ⇌ L-glutamate | cytosol | 5.1.1.3 | racE | -
Glutamine Synthetase | ATP + L-glutamate + Ammonium → ADP + L-glutamine + H+ + phosphate | cytosol | 6.3.1.2 | glnA | -
glutamate dehydrogenase (NADP) | L-glutamate + H2O + NADP+ ⇌ 2-Oxoglutarate + H+ + NADPH + Ammonium | cytosol | 1.4.1.4 | gdhA | -